guanine and guanosine salvage II

Organism: Brachypodium distachyon
Source: BrachypodiumCyc table of 20230103 (computationally predicted pathway/genome database)

Reaction steps:
1. guanosine + H2O => D-ribofuranose + guanine (EC 3.2.2.1; RXN0-366)
   enzyme: purine nucleosidase, encoded by Bradi4g38490
2. guanine + 5-phospho-α-D-ribose 1-diphosphate => GMP + diphosphate (EC 2.4.2.8; GUANPRIBOSYLTRAN-RXN)
   no enzyme is linked to this step in the database

Genes (1): Bradi4g38490

Identifier: PWY-6599
Pathway class: Guanine and Guanosine Salvage
Evidence in the reference record: computational

Summary (from the reference record of this pathway):
Many organisms can synthesize guanosine nucleotides de novo. In that route GMP (GMP) is synthesized via inosine-5'-phosphate (IMP) and xanthosine-5-phosphate (XMP), which is converted to GMP by the action of GMP synthetase, an enzyme that can use either glutamine or ammonia as substrate (see guanosine nucleotides de novo biosynthesis). Note that the free base guanine or the ribonucleoside guanosine are not produced via the de novo pathway. Many organisms also use salvage enzymes to obtain purine bases and nucleosides and convert them to the corresponding nucleotides. The pathway described here is used by both prokaryotic and eukaryotic organisms for this purpose. For example, all parasitic protozoa (e.g. Plasmodium, Toxoplasma, Leishmania, Trypanosoma) lack the ability to synthesize purine nucleotides de novoand use this salvage pathway to convert purine bases and nucleosides obtained from their hosts to the corresponding nucleotides [PMID 3920982, 6316234]. After their uptake by specific transporters [PMID 7443300, 10743614] the purine nucleosides are first hydrolyzed to ribose and a base by nucleoside hydrolases. The bases are then converted to the concomitant nucleotides by xanthine-guanine phosphoribosyltransferase, which utilizes 5-phospho-α-D-ribose 1-diphosphate to convert the free base to the mononucleotide GMP. Nucleoside hydrolases from parasites are attractive drug targets against parasitic protozoa since no such activity has been reported thus far in mammalian cells [PMID 6396514]. The pathway has also been described in green plants. Other routes from guanosine to GMP are described in guanine and guanosine salvage I and guanine and guanosine salvage III.
